Organism: Manihot esculenta
Source: MapMan bin assignment (MapMan store resource 540)

Photoreceptor (2):
- manes.01g190400
- LOC110615237 (protein TWIN LOV 1)

MapMan bin: External stimuli response > light > UV-A/blue light > PLP-mediated photoperception
Identifier: 26.1.2.4
Parent bin: External stimuli response > light > UV-A/blue light
Child terms with annotated genes: External stimuli response > light > UV-A/blue light > PLP-mediated photoperception > photoreceptor (PLP) (2)
